Organism: Desulfotruncus arcticus DSM 17038. Proteins placed by automatic annotation (unreviewed entries).

Member: purine-nucleoside phosphorylase (EC 2.4.2.1). Genes: SAMN05660649_01555 (A0A1I2RPC8)
  a purine D-ribonucleoside + phosphate = a purine nucleobase + alpha-D-ribose 1-phosphate [RHEA:19805]

Pathway: purine nucleoside salvage (purine metabolism) in Desulfotruncus arcticus DSM 17038.
